KDO(2)-lipid A biosynthesis in Duganella flavida

Class: Glycolipid biosynthesis. Proteins placed by automatic annotation (unreviewed entries).

Other members. Genes: acpP (GTP46_28665, A0A6L8KGL2)
